Organism: Bos taurus

Inferred computationally, by protein orthology, from the curated human pathway; names of forms and residue numbers follow that pathway's proteins.

Steps:

1. p-Y-IRS1,p-Y-IRS2 bind PI3K
Equation: PI3K + p-Y-IRS1,p-Y-IRS2 → p-Y-IRS1,p-Y-IRS2:PI3K
Compartment: cytosol
Where:
  PI3K = complex of PI3K-regulatory subunit, PI3K-catalytic subunit
  PI3K-regulatory subunit = any of PIK3R1, PIK3R2
  PI3K-catalytic subunit = any of PIK3CA, PIK3CB
  p-Y-IRS1,p-Y-IRS2 = any of phospho-IRS1 {O4'-phospho-L-tyrosine}, phospho-IRS2
  phospho-IRS2: with O4'-phospho-L-tyrosine
  p-Y-IRS1,p-Y-IRS2:PI3K = complex of PI3K, p-Y-IRS1,p-Y-IRS2
Evidence (PubMed): 11063744
Follows, from another pathway: Dissociation of IRS-P from insulin receptor; IGF1,2:p-Y1161,1165,1166-IGF1R phosphorylates IRS1,2,4
Leads on, in another pathway, to: PI3K-containing complexes phosphorylate PIP2 to PIP3

Members (sub-pathways included) (45): AKT2, FGF1, FGF10, FGF16, FGF17, FGF18, FGF19, FGF2, FGF20, FGF22, FGF23, FGF3, FGF4, FGF5, FGF6, FGF7, FGF8, FGF9, FGFR1, FGFR2, FGFR3, FGFR4, FLT3, FLT3LG, FRS2, GAB1, GAB2, GRB2, IRS1, IRS2, KL, KLB, PDE3B, PDPK1, PIK3C3, PIK3CA, PIK3CB, PIK3R1, PIK3R2, PIK3R4, PTPN11, SOS1, THEM4, TLR9, TRIB3

These steps make up the pathway: IRS-mediated signalling
Reactome R-BTA-112399

Parent pathway: Insulin receptor signalling cascade; IRS-related events triggered by IGF1R
Contains the pathways:
- SOS-mediated signalling
- PI3K Cascade